Organism: Cardamine hirsuta
Source: MapMan bin assignment (PLAZA 5.0)

Subgroup 1 (1):
CARHR288950

Subgroup 2 (2):
CARHR084020, CARHR021350

Subgroup 3 (2):
CARHR127740, CARHR027670

Subgroup 4 (3):
CARHR021420, CARHR274830, CARHR137320

Subgroup 5 (1):
CARHR031940

Subgroup 6 (1):
CARHR200450

Subgroup 7 (1):
CARHR025560

MapMan bin: RNA processing > pre-mRNA splicing > spliceosome assembly and disassembly > RNA helicase activities
Identifier: 16.2.7.1
Parent bin: RNA processing > pre-mRNA splicing > spliceosome assembly and disassembly
Child terms with annotated genes: RNA processing > pre-mRNA splicing > spliceosome assembly and disassembly > RNA helicase activities > RNA helicase (Sub2) (1); RNA processing > pre-mRNA splicing > spliceosome assembly and disassembly > RNA helicase activities > RNA helicase (Prp5) (2); RNA processing > pre-mRNA splicing > spliceosome assembly and disassembly > RNA helicase activities > RNA helicase (Prp28) (2); RNA processing > pre-mRNA splicing > spliceosome assembly and disassembly > RNA helicase activities > RNA helicase (Brr2) (3); RNA processing > pre-mRNA splicing > spliceosome assembly and disassembly > RNA helicase activities > RNA helicase (Prp2) (1); RNA processing > pre-mRNA splicing > spliceosome assembly and disassembly > RNA helicase activities > RNA helicase (Prp16) (1); RNA processing > pre-mRNA splicing > spliceosome assembly and disassembly > RNA helicase activities > RNA helicase (Prp22) (1)
